EMBL GEMs Bacillus weihaiensis Alg07: Carbohydrates and related molecules
Organism: Bacillus weihaiensis Alg07
8 reactions and 8 genes.
The model file names no subsystems; reactions are grouped by the subsystem or pathway that their identifiers have in BiGG, VMH, KEGG or MetaCyc, so a group may be only a fragment of its pathway.

- H2O + Nicotinamide adenine dinucleotide + Propanal → 2 H+ + Nicotinamide adenine dinucleotide - reduced + Propionate (n-C3:0) in the cytosol. Aldehyde dehydrogenase  propanal  NAD, encoded by WP_072579505.1.
- H2O + Nicotinamide adenine dinucleotide + Aminoacetaldehyde → Glycine + H+ + Nicotinamide adenine dinucleotide - reduced in the cytosol. Aldehyde dehydrogenase  aminoacetaldehyde  NAD, encoded by WP_072579505.1.
- L-Arabinose + H+ + Nicotinamide adenine dinucleotide phosphate - reduced ⇌ Nicotinamide adenine dinucleotide phosphate + L Arabinitol in the cytosol. Arabinose reductase (EC 1.1.1.2, 1.1.1.21), encoded by WP_083584328.1.
- 2 Glyoxylate + H+ → CO2 + 2 Hydroxy 3 oxopropanoate in the cytosol. Glyoxalate carboligase (EC 4.1.1.47), encoded by WP_072580379.1.
- (R)-Glycerate + Nicotinamide adenine dinucleotide ⇌ H+ + Nicotinamide adenine dinucleotide - reduced + 2 Hydroxy 3 oxopropanoate in the cytosol. 2 hydroxy 3 oxopropionate reductase  NAD (EC 1.1.1, 1.1.1.60), encoded by WP_072580301.1.
- ATP + D Gluconate → 6-Phospho-D-gluconate + ADP + H+ in the cytosol. Gluconokinase (EC 2.7.1.12), encoded by WP_099092755.1.
- ATP + 2-Inosose → ADP + Dihydroxyacetone phosphate + 2 H+ + Malonate semialdehyde in the cytosol. Inositol catabolic reactions  lumped, no gene assigned.
- Flavin adenine dinucleotide reduced [cytosol] + 2 H+ [extracellular space] + Menaquinone 7 [cytosol] → Flavin adenine dinucleotide oxidized [cytosol] + 2 H+ [cytosol] + Menaquinol 7 [cytosol]. Succinate dehydrogenase, encoded by WP_072578946.1 and WP_072578947.1 and WP_072578948.1.